L-proline biosynthesis in Aeromicrobium flavum

Class: Amino-acid biosynthesis. Proteins placed by automatic annotation (unreviewed entries).

Sub-pathway: L-glutamate 5-semialdehyde from L-glutamate
Step 1 of 2: glutamate 5-kinase (EC 2.7.2.11). Genes: proB (AFL01nite_20400, A0A512HW90)
  L-glutamate + ATP = L-glutamyl 5-phosphate + ADP [RHEA:14877]
Step 2 of 2: glutamate-5-semialdehyde dehydrogenase (EC 1.2.1.41). Genes: proA (AFL01nite_20420, A0A512HWB0)
  L-glutamate 5-semialdehyde + phosphate + NADP(+) = L-glutamyl 5-phosphate + NADPH + H(+) [RHEA:19541]

Sub-pathway: L-proline from L-glutamate 5-semialdehyde
Step 1 of 1: pyrroline-5-carboxylate reductase (EC 1.5.1.2). Genes: proC (AFL01nite_07900, A0A512HSN2)
  L-proline + NADP(+) = (S)-1-pyrroline-5-carboxylate + NADPH + 2 H(+) [RHEA:14109]
  L-proline + NAD(+) = (S)-1-pyrroline-5-carboxylate + NADH + 2 H(+) [RHEA:14105]
